A KEGG organism pathway
Organism: Betta splendens (Siamese fighting fish) (Eukaryotes > Animals > Fishes > other Teleostei)
Projected from a reference pathway through KEGG orthologs, so not all of it need apply to this organism.

Interactions and regulation (reference wiring, genes placed by orthology):
* Key: -> activation, -| inhibition, => induced expression, =| repressed expression, --- binding, -+- dissociation, ..> indirect effect, -/- lost interaction, ... state change.
* trh -> trhra group (trhra, trhr2, trhrb, 114858998 [TRHR])
* trhra group -> gna11b group (gna11b, gna14a, gnb1b, gnb2, gnb3a, gnb3b, gnb5b, gnb5a, gng7, gng8, gng10, gng12a, gng12b, gng13a, gng13b, gngt1, gngt2b, 114854707 [GNAQ], 114861667 [GNAQ], 114866709 [GNAQ], 114854338 [GNA15], 114858178 [GNB1], 114854461 [GNB4], 114848695 [GNG2], 114842011 [GNG4], 114843956 [GNG5], 114854474 [GNG5], si:dkey-204f11.64, si:ch211-286b5.5, 114859994 [GNG12])
* gna11b group -> plcb3 group (plcb3, plcb2, 114849424 [PLCB], 114849425 [PLCB], 114870761 [PLCB])
* nppa -> npr1a/114843271 [NPR1]; npr3
* npr1a/114843271 [NPR1] -> 3',5'-Cyclic GMP
* 3',5'-Cyclic GMP -> prkg1b group (prkg1b, prkg3, prkg2, 114870401 [PRKG1])
* npr3 -> gnai3 group (gnai3, gnai1, gnao1b, gnb1b, gnb2, gnb3a, gnb3b, gnb5b, gnb5a, gng7, gng8, gng10, gng12a, gng12b, gng13a, gng13b, gngt1, gngt2b, 114854996 [GNAI], 114855473 [GNAI], 114857490 [GNAI], 114857999 [GNAO], 114858178 [GNB1], 114854461 [GNB4], 114848695 [GNG2], 114842011 [GNG4], 114843956 [GNG5], 114854474 [GNG5], si:dkey-204f11.64, si:ch211-286b5.5, 114859994 [GNG12])
* gnai3 group -| adcy2a group (adcy2a, adcy2b, adcy3a, adcy5, adcy6a, adcy7, adcy8, adcy9a, 114843864 [ADCY1], 114854552 [ADCY1], 114850163 [ADCY3], 114858479 [ADCY6], si:dkey-206f10.1, si:ch211-132f19.7, 114861051 [ADCY9])
* adcy2a group -> 3',5'-Cyclic AMP
* 3',5'-Cyclic AMP -> prkacbb group (prkacbb, prkacab, prkacba, prkacaa)
* Urodilatin -> npr3; npr1a/114843271 [NPR1]
* ghrh -> ghrhrl
* ghrhrl -> gnas group (gnas, gnb1b, gnb2, gnb3a, gnb3b, gnb5b, gnb5a, gng7, gng8, gng10, gng12a, gng12b, gng13a, gng13b, gngt1, gngt2b, 114855085 [GNAS], 114858178 [GNB1], 114854461 [GNB4], 114848695 [GNG2], 114842011 [GNG4], 114843956 [GNG5], 114854474 [GNG5], si:dkey-204f11.64, si:ch211-286b5.5, 114859994 [GNG12])
* gnas group -> adcy2a group
* sst1.2/sst1.1/114843991 [SST] -> sstr1b/sstr3a/114862321 [SSTR3]
* sstr1b/sstr3a/114862321 [SSTR3] -> gnai3 group
* gnrh2 -> gnrhr1/114843317 [GNRHR]/114852635 [GNRHR]
* gnrhr1/114843317 [GNRHR]/114852635 [GNRHR] -> gna11b group; gnas group
* crhb group (crhb, ucn1, ucn3l, 114844503 [CRH], 114856221 [UCN2_3]) -> crhr1/crhr2/114845891 [CRHR1]
* crhr1/crhr2/114845891 [CRHR1] -> gna11b group; gnai3 group; gnas group
* nppcl2 group (nppcl2, nppcl, nppc, nppal) -> npr2/114851238 [NPR2]; npr3
* npr2/114851238 [NPR2] -> 3',5'-Cyclic GMP
* L-Noradrenaline/L-Adrenaline -> adra1aa group (adra1aa, adra1ab, adra1bb, adra1d, 114869456 [ADRA1B]); adra2a group (adra2a, adra2b, adra2c, adra2db, 114866952 [ADRA2B], 114844655 [ADRA2C], 114852360 [ADRA2C]); adrb1 group (adrb1, adrb2a, adrb3a, 114869155 [ADRB2])
* adrb1 group -> gnas group; gnai3 group
* adra2a group -> gnai3 group
* adra1aa group -> gna11b group
* hcrt -> hcrtr2
* hcrtr2 -> gna11b group; gnas group
* prlh2 -> prlh2r group (prlh2r, prlhr2a, 114866813 [PRLHR], si:dkey-202l22.3)
* prlh2r group -> gna11b group; gnai3 group
* agt -> agtr1b; 114864431 [AGTR2]
* 114864431 [AGTR2] -> gnai3 group
* gnai3 group -> nos1
* agtr1b -> gna11b group
* hamp -| slc40a1/si:ch211-254p10.2
* Dopamine -> 114864750 [DRD1]; drd2l group (drd2l, drd2a, drd3, drd4b, 114857344 [DRD2], 114853483 [DRD3], 114857032 [DRD4]); the complex of 114864750 [DRD1] + drd2l/drd2a/114857344 [DRD2]
* drd2l group -> gnai3 group
* 114864750 [DRD1] -> gnas group
* 114864750 [DRD1] -> gna11b group
* 114864750 [DRD1] --- drd2l/drd2a/114857344 [DRD2]
* pmchl -> mchr1a/mchr2b
* mchr1a/mchr2b -> gna11b group; gnai3 group
* 114862916 [OXT] -> oxtra/114856370 [OXTR]
* oxtra/114856370 [OXTR] -> gna11b group
* avp -> avpr1aa/121201634 [AVPR1A]; avpr2b.1 group (avpr2b.1, avpr2aa, avpr2l, 114855584 [AVPR2])
* avpr2b.1 group -> gna11b group
* avpr1aa/121201634 [AVPR1A] -> gnas group
* igf3/igf1/igf2b -> igf1rb/igf1ra
* igf1rb/igf1ra -> irs4b group (irs4b, irs2b, si:ch73-335l21.1, si:ch211-284e13.4, 114846348 [IRS2])
* irs4b group -> pik3cd group (pik3cd, pik3cb, pik3r2, pik3r3b, pik3r1, 114844354 [PIK3CA_B_D], 114853447 [PIK3CA_B_D], 114844064 [PIK3R1_2_3], 114854785 [PIK3R1_2_3], 114861410 [PIK3R1_2_3])
* insb/ins/114869723 [INS] -> insra/insrb
* insra/insrb -> irs4b group
* gcgb/114865985 [GCG] -> gcgrb/gcgra/114845719 [GCGR]
* gcgrb/gcgra/114845719 [GCGR] -> gnas group; gna11b group
* pdyn/114845121 [PENK] -> oprd1b group (oprd1b, oprd1a, oprk1, oprm1, oprl1, 114854396 [OPRK1])
* oprd1b group -> gna11b group; gnai3 group
* cga -> tshr/114867237 [TSHR]
* tshr/114867237 [TSHR] -> gnas group; gna11b group
* gh1/smtla -> ghra/ghrb/114851147 [GHR]
* ghra/ghrb/114851147 [GHR] -> jak2b/jak2a
* jak2b/jak2a -> stat5a/114845404 [STAT5B]
* beta-Endorphin -> oprd1b group
* 114862987 [IAPP] -> calcr/ramp2/114853478 [RAMP3]
* calcr/ramp2/114853478 [RAMP3] -> gnas group
* epoa -> epor
* epor -> jak2b/jak2a
* ghrl -> ghsra
* ghsra -> gnas group; gna11b group
* cga -> fshr
* fshr -> gnas group
* 3',5'-Cyclic AMP -> rapgef3/rapgef4a/114843849 [RAPGEF4]
* lhb/cga -> lhcgr/114870537 [LHCGR]
* lhcgr/114870537 [LHCGR] -> gnas group; gna11b group
* alpha-Melanotropin/beta-Melanotropin/gamma-Melanotropin -> mc1r/mc2r/mc4r
* mc1r/mc2r/mc4r -> gnas group; gnai3 group; gna11b group
* Corticotropin -> mc1r/mc2r/mc4r
* gucy2cb/gucy2ca -> 3',5'-Cyclic GMP
* cckbra/cckbrb/cckar -> gna11b group; gna12a group (gna12a, gna13b, gnb1b, gnb2, gnb3a, gnb3b, gnb5b, gnb5a, gng7, gng8, gng10, gng12a, gng12b, gng13a, gng13b, gngt1, gngt2b, 114845814 [GNA13], 114858178 [GNB1], 114854461 [GNB4], 114848695 [GNG2], 114842011 [GNG4], 114843956 [GNG5], 114854474 [GNG5], si:dkey-204f11.64, si:ch211-286b5.5, 114859994 [GNG12])
* gna12a group -> rhoaa group (rhoaa, rhoab, 114855843 [RHOA], 114856260 [RHOA], 114858233 [RHOA], 114858620 [RHOA])
* prl/prl2 -> prlra
* prlra -> jak2b/jak2a
* jak2b/jak2a -> stat3/stat5a/114845404 [STAT5B]
* Triiodothyronine -> thrab/thrb/114860635 [THRA]
* vip -> ghrhra/ghrhrb/vipr1b
* ghrhra/ghrhrb/vipr1b -> gnas group; gnai3 group; gna11b group
* calca -> calcr
* calcr -> gnas group; gnai3 group; gna11b group
* Triiodothyronine -> itgav/114846344 [ITGB3]/114860744 [ITGB3]
* itgav/114846344 [ITGB3]/114860744 [ITGB3] -> plcb3 group; src/114855378 [SRC]
* Thyroxine -> itgav/114846344 [ITGB3]/114860744 [ITGB3]
* Calcitonin gene-related peptide 1/Calcitonin gene-related peptide 2 -> calcr
* Estradiol-17beta -> esr1/esr2b/esr2a; gper1/114845724 [GPER1]
* gper1/114845724 [GPER1] -> gnas group
* esr1/esr2b/esr2a -> src/114855378 [SRC]
* src/114855378 [SRC] -> pik3cd group
* smad1/smad5/smad9 -> smad10a group (smad10a, smad4a, 114842818 [SMAD4], 114862819 [SMAD4])
* 121202326 [PTH] -> pth1r/pth3r
* pth1r/pth3r -> gna11b group; gnas group
* pth4/pthlha/114857430 [PTHLH] -> pth1r/pth3r
* 114862949 [LEP] -> lepr
* lepr -> jak2b/jak2a
* thpo/114868688 [THPO] -> mpl
* mpl -> jak2b/jak2a
* adipor1a/adipor2 -> appl1
* appl1 -> stk11

Genes:
* 114844354: phosphatidylinositol 4,5-bisphosphate 3-kinase catalytic subunit alpha isoform [K00922; EC 2.7.1.153]
* 114853447: phosphatidylinositol 4,5-bisphosphate 3-kinase catalytic subunit alpha isoform-like isoform X1 [K00922; EC 2.7.1.153]
* pik3cd (114858572): phosphatidylinositol 4,5-bisphosphate 3-kinase catalytic subunit delta isoform isoform X1 [K00922; EC 2.7.1.153]
* pik3cb (114867958): phosphatidylinositol 4,5-bisphosphate 3-kinase catalytic subunit beta isoform [K00922; EC 2.7.1.153]
* dio1 (114853908): type I iodothyronine deiodinase [K01562; EC 1.21.99.4]
* 114844064: phosphoinositide-3-kinase regulatory subunit alpha/beta/delta [K02649]
* pik3r2 (114845055): phosphatidylinositol 3-kinase regulatory subunit beta [K02649]
* pik3r3b (114854767): phosphoinositide-3-kinase, regulatory subunit 3b (gamma) isoform X1 [K02649]
* 114854785: phosphoinositide-3-kinase regulatory subunit alpha/beta/delta [K02649]
* 114861410: phosphoinositide-3-kinase regulatory subunit alpha/beta/delta [K02649]
* pik3r1 (114866713): phosphatidylinositol 3-kinase regulatory subunit alpha isoform X1 [K02649]
* adra1aa (114863187): adrenergic receptor alpha-1A [K04135]
* adra1ab (114867188): adrenergic receptor alpha-1A [K04135]
* adra1bb (114864622): adrenergic receptor alpha-1B [K04136]
* 114869456: adrenergic receptor alpha-1B [K04136]
* adra1d (114859778): adrenergic receptor alpha-1D [K04137]
* adra2a (114868907): adrenergic receptor alpha-2A [K04138]
* adra2b (114861549): adrenergic receptor alpha-2B [K04139]
* 114866952: adrenergic receptor alpha-2B [K04139]
* 114844655: adrenergic receptor alpha-2C [K04140]
* 114852360: adrenergic receptor alpha-2C [K04140]
* adra2c (114856932): adrenergic receptor alpha-2C [K04140]
* adra2db (114864074): adrenergic receptor alpha-2C [K04140]
* adrb1 (114845577): adrenergic receptor beta-1 [K04141]
* adrb2a (114864601): adrenergic receptor beta-2 [K04142]
* 114869155: adrenergic receptor beta-2 [K04142]
* adrb3a (114863160): adrenergic receptor beta-3 [K04143]
* 114864750: D(1) dopamine receptor [K04144]
* drd2l (114843603): dopamine receptor D2 [K04145]
* 114857344: dopamine receptor D2 [K04145]
* drd2a (114868474): dopamine receptor D2 [K04145]
* drd3 (114853454): D(3) dopamine receptor isoform X2 [K04146]
* 114853483: D(3) dopamine receptor-like isoform X2 [K04146]
* drd4b (114851851): dopamine receptor D4 [K04147]
* 114857032: dopamine receptor D4 [K04147]
* agtr1b (114854618): angiotensin II receptor type 1 [K04166]
* 114864431: angiotensin II receptor type 2 [K04167]
* cckbra (114846432): cholecystokinin A receptor [K04194]
* cckbrb (114847769): cholecystokinin A receptor [K04194]
* cckar (114866497): cholecystokinin A receptor [K04194]
* mc1r (114852437): melanocyte-stimulating hormone receptor [K04199]
* mc2r (114843173): melanocortin 2 receptor [K04200]
* mc4r (114853319): melanocortin 4 receptor [K04202]
* oprd1b (114843608): delta-type opioid receptor [K04213]
* oprd1a (114865890): delta-type opioid receptor [K04213]
* oprk1 (114844889): kappa-type opioid receptor [K04214]
* 114854396: kappa-type opioid receptor [K04214]
* oprm1 (114841833): mu-type opioid receptor [K04215]
* oprl1 (114858826): nociceptin receptor [K04216]
* sstr1b (114849357): somatostatin receptor 1 [K04217]
* sstr3a (114861046): somatostatin receptor 3 [K04219]
* 114862321: somatostatin receptor 3 [K04219]
* avpr1aa (114857814): arginine vasopressin receptor 1A [K04226]
* 121201634: arginine vasopressin receptor 1A [K04226]
* 114855584: arginine vasopressin receptor 2 [K04228]
* avpr2b.1 (114856057): arginine vasopressin receptor 2 [K04228]
* avpr2aa (114859146): arginine vasopressin receptor 2 [K04228]
* avpr2l (114862622): arginine vasopressin receptor 2 [K04228]
* oxtra (114856105): oxytocin receptor [K04229]
* 114856370: oxytocin receptor [K04229]
* hcrtr2 (114841759): hypocretin (orexin) receptor 2 [K04239]
* 114845724: G-protein coupled estrogen receptor 1 [K04246]
* gper1 (114859864): G-protein coupled estrogen receptor 1 [K04246]
* fshr (114845455): follicle stimulating hormone receptor [K04247]
* lhcgr (114870534): lutropin-choriogonadotropic hormone receptor [K04248]
* 114870537: lutropin-choriogonadotropic hormone receptor [K04248]
* tshr (114849697): thyrotropin receptor [K04249]
* 114867237: thyrotropin receptor [K04249]
* 114843317: gonadotropin-releasing hormone II receptor-like [K04280]
* 114852635: LOW QUALITY PROTEIN: putative gonadotropin-releasing hormone II receptor [K04280]
* gnrhr1 (114865234): gonadotropin releasing hormone receptor 1 isoform X1 [K04280]
* trhra (114843656): thyrotropin-releasing hormone receptor [K04282]
* trhr2 (114857569): thyrotropin-releasing hormone receptor [K04282]
* 114858998: thyrotropin-releasing hormone receptor [K04282]
* trhrb (114865636): thyrotropin-releasing hormone receptor [K04282]
* ghsra (114848973): growth hormone secretagogue receptor [K04284]
* prlh2r (114849125): prolactin releasing hormone receptor [K04314]
* prlhr2a (114863164): prolactin releasing hormone receptor [K04314]
* 114866813: prolactin releasing hormone receptor [K04314]
* si:dkey-202l22.3 (114868507): prolactin releasing hormone receptor [K04314]
* mchr1a (114862710): melanin-concentrating hormone receptor 1 [K04320]
* prkacbb (114845099): protein kinase, cAMP-dependent, catalytic, beta b [K04345; EC 2.7.11.11]
* prkacab (114851831): cAMP-dependent protein kinase catalytic subunit alpha [K04345; EC 2.7.11.11]
* prkacba (114854454): protein kinase, cAMP-dependent, catalytic, beta a isoform X2 [K04345; EC 2.7.11.11]
* prkacaa (114861092): protein kinase, cAMP-dependent, catalytic, alpha, genome duplicate a isoform X1 [K04345; EC 2.7.11.11]
* gna12a (114858608): guanine nucleotide-binding protein subunit alpha-12a isoform X1 [K04346]
* gng12a (114845080): guanine nucleotide-binding protein G(I)/G(S)/G(O) subunit gamma-12a [K04347]
* gng12b (114853267): guanine nucleotide-binding protein G(I)/G(S)/G(O) subunit gamma-12 isoform X1 [K04347]
* 114859994: guanine nucleotide-binding protein G(I)/G(S)/G(O) subunit gamma-7-like [K04347]
* 114843849: Rap guanine nucleotide exchange factor 4 [K04351]
* rapgef4a (114847209): Rap guanine nucleotide exchange factor 4 [K04351]
* jak2b (114863191): tyrosine-protein kinase JAK2 isoform X1 [K04447; EC 2.7.10.2]
* jak2a (114866765): tyrosine-protein kinase JAK2a [K04447; EC 2.7.10.2]
* 114842818: mothers against decapentaplegic homolog 4 [K04501]
* 114862819: mothers against decapentaplegic homolog 4 [K04501]
* smad10a (114865467): mothers against decapentaplegic homolog 4 isoform X1 [K04501]
* smad4a (114866478): mothers against decapentaplegic homolog 4a [K04501]
* 114855843: rho-related GTP-binding protein RhoA-B [K04513]
* 114856260: rho-related GTP-binding protein RhoA-D [K04513]
* 114858233: rho-related GTP-binding protein RhoA-C-like [K04513]
* 114858620: rho-related GTP-binding protein RhoA-D-like [K04513]
* rhoaa (114859320): rho-related GTP-binding protein RhoA-A [K04513]
* rhoab (114859359): rho-related GTP-binding protein RhoA-B isoform X1 [K04513]
* insb (114864486): preproinsulin b [K04526]
* 114869723: insulin [K04526]
* ins (114869891): insulin isoform X1 [K04526]
* insra (114844025): insulin receptor a [K04527; EC 2.7.10.1]
* insrb (114854523): insulin receptor b [K04527; EC 2.7.10.1]
* gnao1b (114852267): guanine nucleotide binding protein (G protein), alpha activating activity polypeptide O, b [K04534]
* 114857999: guanine nucleotide-binding protein G(o) subunit alpha isoform X1 [K04534]
* gnb1b (114855027): guanine nucleotide-binding protein G(I)/G(S)/G(T) subunit beta-1 [K04536]
* 114858178: guanine nucleotide-binding protein G(I)/G(S)/G(T) subunit beta-1 [K04536]
* gnb2 (114868973): guanine nucleotide-binding protein G(I)/G(S)/G(T) subunit beta-2 [K04537]
* 114854461: guanine nucleotide-binding protein subunit beta-4 isoform X1 [K04538]
* gnb5b (114852729): guanine nucleotide-binding protein subunit beta-5b isoform X1 [K04539]
* gnb5a (114857599): guanine nucleotide-binding protein subunit beta-5a [K04539]
* 114842011: guanine nucleotide-binding protein G(I)/G(S)/G(O) subunit gamma-4 [K04541]
* 114843956: guanine nucleotide-binding protein G(I)/G(S)/G(O) subunit gamma-5-like [K04542]
* 114854474: guanine nucleotide-binding protein G(I)/G(S)/G(O) subunit gamma-5 [K04542]
* si:dkey-204f11.64 (114859933): guanine nucleotide-binding protein G(I)/G(S)/G(O) subunit gamma-5 [K04542]
* gng7 (114848619): guanine nucleotide-binding protein G(I)/G(S)/G(O) subunit gamma-7 [K04543]
* gng8 (114869721): guanine nucleotide-binding protein G(I)/G(S)/G(O) subunit gamma-8 [K04544]
* si:ch211-286b5.5 (114843042): guanine nucleotide-binding protein G(I)/G(S)/G(O) subunit gamma-10 [K04545]
* gng10 (114866444): guanine nucleotide-binding protein G(I)/G(S)/G(O) subunit gamma-10 [K04545]
* gng13a (114852709): guanine nucleotide-binding protein G(I)/G(S)/G(O) subunit gamma-13 [K04547]
* gng13b (114859789): guanine nucleotide-binding protein G(I)/G(S)/G(O) subunit gamma-13 [K04547]
* gngt1 (114865855): guanine nucleotide-binding protein G(T) subunit gamma-T1 [K04548]
* gngt2b (114845994): guanine nucleotide-binding protein G(I)/G(S)/G(O) subunit gamma-T2 [K04549]
* calcr (114865750): calcitonin receptor [K04576]
* 114845891: corticotropin releasing hormone receptor 1 [K04578]
* crhr1 (114860354): corticotropin releasing hormone receptor 1 [K04578]
* crhr2 (114844491): corticotropin releasing hormone receptor 2 [K04579]
* 114845719: glucagon receptor [K04583]
* gcgrb (114859946): glucagon receptor [K04583]
* gcgra (114860761): glucagon receptor [K04583]
* ghrhrl (114854702): growth hormone releasing hormone receptor [K04584]
* pth1r (114843903): parathyroid hormone receptor 1 [K04585]
* pth3r (114846069): parathyroid hormone receptor 1 [K04585]
* ghrhra (114843993): vasoactive intestinal peptide receptor 1 [K04589]
* ghrhrb (114853414): vasoactive intestinal peptide receptor 1 [K04589]
* vipr1b (114854058): vasoactive intestinal peptide receptor 1 [K04589]
* 114854996: guanine nucleotide-binding protein G(i) subunit alpha-2 [K04630]
* 114855473: guanine nucleotide-binding protein G(i) subunit alpha-2-like [K04630]
* 114857490: guanine nucleotide-binding protein G(i) subunit alpha-1 [K04630]
* gnai3 (114859443): guanine nucleotide-binding protein G(i) subunit alpha isoform X2 [K04630]
* gnai1 (114862655): guanine nucleotide-binding protein G(i) subunit alpha-1 [K04630]
* 114855085: guanine nucleotide-binding protein G(s) subunit alpha-like isoform X1 [K04632]
* gnas (114858935): guanine nucleotide-binding protein G(s) subunit alpha [K04632]
* 114854707: guanine nucleotide-binding protein G(q) subunit alpha isoform X2 [K04634]
* 114861667: guanine nucleotide-binding protein G(q) subunit alpha [K04634]
* 114866709: guanine nucleotide-binding protein G(q) subunit alpha-like isoform X1 [K04634]
* gna11b (114848961): guanine nucleotide-binding protein subunit alpha-11b isoform X1 [K04635]
* gna14a (114861905): guanine nucleotide-binding protein subunit alpha-14 [K04636]
* 114854338: guanine nucleotide-binding protein subunit alpha-15 [K04637]
* 114845814: guanine nucleotide-binding protein subunit alpha-13-like [K04639]
* gna13b (114860741): guanine nucleotide-binding protein subunit alpha-13b [K04639]
* amh (114853723): anti-mullerian hormone [K04665]
* bmpr1aa (114841994): bone morphogenetic protein receptor, type IAa isoform X1 [K04673; EC 2.7.11.30]
* 114847396: activin receptor type-1-like [K04675; EC 2.7.11.30]
* acvr1l (114848128): activin receptor type-1 [K04675; EC 2.7.11.30]
* smad1 (114859355): mothers against decapentaplegic homolog 1 [K04676]
* stat3 (114860996): signal transducer and activator of transcription 3 isoform X2 [K04692]
* mchr2b (114864752): melanin-concentrating hormone receptor 2 [K05054]
* lepr (114854057): leptin receptor [K05062]
* epor (114860213): erythropoietin receptor [K05079]
* 114851147: growth hormone receptor [K05080]
* ghra (114862264): growth hormone receptor [K05080]
* ghrb (114866558): growth hormone receptor [K05080]
* prlra (114867275): prolactin receptor [K05081]
* mpl (114853601): thrombopoietin receptor [K05082]
* igf1rb (114852027): insulin-like growth factor 1b receptor isoform X1 [K05087; EC 2.7.10.1]
* igf1ra (114856925): insulin-like growth factor 1a receptor [K05087; EC 2.7.10.1]
* 114849221: proopiomelanocortin [K05228]
* 114851167: proopiomelanocortin [K05228]
* pmchl (114866898): pro-melanin-concentrating hormone [K05229]
* 114843991: somatostatin [K05237]
* sst1.2 (114868129): somatostatin [K05237]
* sst1.1 (114868702): somatostatin [K05237]
* avp (114861986): arginine vasopressin [K05242]
* 114862916: oxytocin-neurophysin 1 [K05243]
* hcrt (114860073): hypocretin (orexin) neuropeptide [K05246]
* gnrh2 (114856000): gonadotropin-releasing hormone [K05252]
* trh (114858342): thyrotropin-releasing hormone [K05253]
* ghrl (114855406): ghrelin [K05254]
* 114844503: corticotropin-releasing hormone [K05256]
* crhb (114854704): corticotropin-releasing hormone [K05256]
* 114856221: urocortin 2/3 [K05257]
* ucn3l (114863232): urocortin 2/3 [K05257]
* gcgb (114846715): glucagon [K05259]
* 114865985: glucagon [K05259]
* ghrh (114855924): growth hormone-releasing hormone [K05260]
* 121202326: parathyroid hormone [K05261]
* vip (114842211): vasoactive intestinal peptide [K05264]
* 114860689: motilin receptor [K05266]
* mlnr (114867740): motilin receptor [K05266]
* prlh2 (114853842): prolactin-releasing peptide [K05269]
* 114862949: leptin [K05424]
* epoa (114851130): erythropoietin [K05437]
* gh1 (114861059): growth hormone [K05438]
* smtla (114868472): growth hormone [K05438]
* prl (114861109): prolactin [K05439]
* prl2 (114861641): prolactin [K05439]
* igf3 (114858699): insulin-like growth factor 3 [K05459]
* igf1 (114862460): insulin-like growth factor I isoform X1 [K05459]
* thrab (114846502): thyroid hormone receptor alpha-B isoform X1 [K05547]
* 114860635: thyroid hormone receptor alpha isoform X3 [K05547]
* 114855378: proto-oncogene tyrosine-protein kinase Src-like isoform X1 [K05704; EC 2.7.10.2]
* src (114858580): proto-oncogene tyrosine-protein kinase Src isoform X1 [K05704; EC 2.7.10.2]
* plcb3 (114846581): 1-phosphatidylinositol 4,5-bisphosphate phosphodiesterase beta-3 isoform X1 [K05858; EC 3.1.4.11]
* plcb2 (114848922): 1-phosphatidylinositol 4,5-bisphosphate phosphodiesterase beta-2 [K05858; EC 3.1.4.11]
* 114849424: 1-phosphatidylinositol 4,5-bisphosphate phosphodiesterase beta-1-like isoform X1 [K05858; EC 3.1.4.11]
* 114849425: 1-phosphatidylinositol 4,5-bisphosphate phosphodiesterase beta-4-like isoform X1 [K05858; EC 3.1.4.11]
* 114870761: 1-phosphatidylinositol 4,5-bisphosphate phosphodiesterase beta-1 [K05858; EC 3.1.4.11]
* itgav (114846901): integrin alpha-V [K06487]
* 114846344: integrin beta-3-like [K06493]
* 114860744: integrin beta-3-like [K06493]
* thpo (114844748): thrombopoietin [K06854]
* 114868688: thrombopoietin [K06854]
* irs4b (114844848): insulin receptor substrate 2 [K07187]
* 114846348: insulin receptor substrate 2 [K07187]
* irs2b (114847157): insulin receptor substrate 2 [K07187]
* adipor1a (114856041): adiponectin receptor protein 1a [K07297]
* adipor2 (114862703): adiponectin receptor protein 2 [K07297]
* stk11 (114844335): serine/threonine-protein kinase STK11 [K07298; EC 2.7.11.1]
* prkg1b (114845896): cGMP-dependent protein kinase 1 [K07376; EC 2.7.11.12]
* 114870401: cGMP-dependent protein kinase 1 isoform X1 [K07376; EC 2.7.11.12]
* gnb3a (114842949): guanine nucleotide-binding protein G(I)/G(S)/G(T) subunit beta-3a [K07825]
* gnb3b (114866149): guanine nucleotide-binding protein G(I)/G(S)/G(T) subunit beta-3b [K07825]
* 114848695: guanine nucleotide-binding protein G(I)/G(S)/G(O) subunit gamma-2 [K07826]
* rapgef3 (114858485): Rap guanine nucleotide exchange factor 3 [K08014]
* 114862987: islet amyloid polypeptide [K08039]
* 114843864: adenylate cyclase type 1-like isoform X1 [K08041; EC 4.6.1.1]
* 114854552: adenylate cyclase type 1-like [K08041; EC 4.6.1.1]
* adcy2a (114843187): adenylate cyclase type 2 isoform X1 [K08042; EC 4.6.1.1]
* adcy2b (114865538): adenylate cyclase type 2b isoform X1 [K08042; EC 4.6.1.1]
* adcy3a (114842644): adenylate cyclase type 3 isoform X1 [K08043; EC 4.6.1.1]
* 114850163: adenylate cyclase type 3-like [K08043; EC 4.6.1.1]
* adcy5 (114846818): adenylate cyclase type 5 isoform X2 [K08045; EC 4.6.1.1]
* adcy6a (114858207): adenylate cyclase type 6 [K08046; EC 4.6.1.1]
* 114858479: adenylate cyclase type 6-like [K08046; EC 4.6.1.1]
* adcy7 (114852640): adenylate cyclase type 7 isoform X1 [K08047; EC 4.6.1.1]
* adcy8 (114844148): adenylate cyclase type 8 [K08048; EC 4.6.1.1]
* si:dkey-206f10.1 (114849216): adenylate cyclase type 8 isoform X1 [K08048; EC 4.6.1.1]
* si:ch211-132f19.7 (114850565): adenylate cyclase type 8 isoform X2 [K08048; EC 4.6.1.1]
* adcy9a (114851174): adenylate cyclase type 9 isoform X1 [K08049; EC 4.6.1.1]
* 114861051: adenylate cyclase type 9-like [K08049; EC 4.6.1.1]
* slc16a10 (114849299): monocarboxylate transporter 10 [K08187]
* slc16a2 (114864228): monocarboxylate transporter 8 [K08231]
* thrb (114866216): thyroid hormone receptor beta isoform X2 [K08362]
* ramp2 (114859796): receptor activity modifying protein 2 [K08448]
* 114853478: receptor activity modifying protein 3 [K08449]
* lhb (114870737): lutropin subunit beta [K08521]
* cga (114848865): glycoprotein hormones alpha chain [K08522]
* esr1 (114849650): estrogen receptor isoform X2 [K08550]
* esr2b (114848155): estrogen receptor 2b isoform X1 [K08551]
* esr2a (114849314): estrogen receptor 2a isoform X1 [K08551]
* appl1 (114855962): DCC-interacting protein 13-alpha isoform X1 [K08733]
* 114857883: solute carrier organic anion transporter family member 1C1-like isoform X1 [K08747]
* 114862719: solute carrier organic anion transporter family member 1C1-like [K08747]
* slco1e1 (114862986): solute carrier organic anion transporter family member 1C1 isoform X1 [K08747]
* 114867997: solute carrier organic anion transporter family member 1C1-like [K08747]
* agt (114870387): angiotensinogen [K09821]
* 114845404: signal transducer and activator of transcription 5B-like [K11224]
* stat5a (114860995): signal transducer and activator of transcription 5A [K11224]
* gucy2cb (114846158): guanylyl cyclase C isoform X2 [K12320; EC 4.6.1.2]
* gucy2ca (114860143): guanylyl cyclase C isoform X1 [K12320; EC 4.6.1.2]
* 114843271: atrial natriuretic peptide receptor 1-like isoform X1 [K12323; EC 4.6.1.2]
* npr1a (114865548): atrial natriuretic peptide receptor 1 [K12323; EC 4.6.1.2]
* 114851238: atrial natriuretic peptide receptor 1-like [K12324; EC 4.6.1.2]
* npr2 (114866701): atrial natriuretic peptide receptor 2 [K12324; EC 4.6.1.2]
* npr3 (114845394): atrial natriuretic peptide clearance receptor [K12325]
* calca (114857434): calcitonin [K12332]
* nppa (114858354): natriuretic peptide A [K12334]
* nppcl2 (114842736): natriuretic peptide C [K12336]
* nppcl (114842978): natriuretic peptide C [K12336]
* nppc (114854815): natriuretic peptide C [K12336]
* nppal (114858355): natriuretic peptide C [K12336]
* nos1 (114862412): nitric oxide synthase, brain isoform X2 [K13240; EC 1.14.13.39]
* bmpr1ba (114862607): bone morphogenetic protein receptor type-1B [K13578; EC 2.7.11.30]
* bmpr1bb (114866477): bone morphogenetic protein receptor, type IBb [K13578; EC 2.7.11.30]
* igf2b (114857475): insulin-like growth factor 2 [K13769]
* si:ch211-254p10.2 (114843090): solute carrier family 40 member 1 isoform X1 [K14685]
* slc40a1 (114847432): solute carrier family 40 member 1 [K14685]
* 114869135: ferroxidase HEPHL1-like [K14735; EC 1.16.3.1]
* pdyn (114859087): proenkephalin-B isoform X2 [K15840]
* si:ch73-335l21.1 (114851205): insulin receptor substrate 1-B isoform X2 [K16172]
* si:ch211-284e13.4 (114869594): insulin receptor substrate 1-B [K16172]
* smad5 (114864524): mothers against decapentaplegic homolog 5 [K16790]
* smad9 (114869069): mothers against decapentaplegic homolog 9 [K16791]
* dio2 (114848503): type II iodothyronine deiodinase [K17904; EC 1.21.99.4]
* 114845121: proenkephalin-A-like [K18832]
* prkg3 (114850179): cGMP-dependent protein kinase 2 isoform X1 [K19477; EC 2.7.11.12]
* prkg2 (114862959): cGMP-dependent protein kinase 2 [K19477; EC 2.7.11.12]
* pth4 (114855350): parathyroid hormone-related hormone [K22608]
* 114857430: parathyroid hormone-related hormone [K22608]
* pthlha (114862546): parathyroid hormone-related hormone [K22608]
* hamp (114842865): hepcidin [K23106]
* ucn1 (114849379): urocortin [K23142]

The pathway described above: Hormone signaling - Betta splendens (Siamese fighting fish)
KEGG pathway bspl04081
Class: Environmental Information Processing > Signaling molecules and interaction
